# Valine, leucine and isoleucine degradation - Diabrotica virgifera virgifera (western corn rootworm)
KEGG pathway dvv00280
Organism: Diabrotica virgifera virgifera (western corn rootworm) (Eukaryotes > Animals > Insects > Coleoptera)
Projected from a reference pathway through KEGG orthologs, so not all of it need apply to this organism.
Class: Metabolism > Amino acid metabolism

Leucine degradation, leucine => acetoacetate + acetyl-CoA (module M00036, complete in this genome):
1. L-Leucine <=> 4-Methyl-2-oxopentanoate. L-Leucine + 2-Oxoglutarate <=> 4-Methyl-2-oxopentanoate + L-Glutamate (R01090, EC 2.6.1.42). Catalysed by branched-chain amino acid aminotransferase: Bcat (114329566).
2. 4-Methyl-2-oxopentanoate + Enzyme N6-(lipoyl)lysine => [Dihydrolipoyllysine-residue (2-methylpropanoyl)transferase] S-(3-methylbutanoyl)dihydrolipoyllysine. 4-Methyl-2-oxopentanoate + Thiamin diphosphate <=> 3-Methyl-1-hydroxybutyl-ThPP + CO2 (R07601, EC 1.2.4.4). Catalysed by 2-oxoisovalerate dehydrogenase E1 component subunit alpha: 114329755, 114344717; 2-oxoisovalerate dehydrogenase E1 component subunit beta: BckdhB (126880647). Then: 3-Methyl-1-hydroxybutyl-ThPP + Enzyme N6-(lipoyl)lysine <=> [Dihydrolipoyllysine-residue (2-methylpropanoyl)transferase] S-(3-methylbutanoyl)dihydrolipoyllysine + Thiamin diphosphate (R07602, EC 1.2.4.4). Catalysed by 2-oxoisovalerate dehydrogenase E1 component subunit alpha: 114329755, 114344717; 2-oxoisovalerate dehydrogenase E1 component subunit beta: BckdhB.
3. [Dihydrolipoyllysine-residue (2-methylpropanoyl)transferase] S-(3-methylbutanoyl)dihydrolipoyllysine => 3-Methylbutanoyl-CoA + Enzyme N6-(dihydrolipoyl)lysine. 3-Methylbutanoyl-CoA + Enzyme N6-(dihydrolipoyl)lysine <=> CoA + [Dihydrolipoyllysine-residue (2-methylpropanoyl)transferase] S-(3-methylbutanoyl)dihydrolipoyllysine (R04097, EC 2.3.1.168). Catalysed by 2-oxoisovalerate dehydrogenase E2 component (dihydrolipoyl transacylase): Dbct (126880252).
4. Enzyme N6-(dihydrolipoyl)lysine => Enzyme N6-(lipoyl)lysine. Enzyme N6-(dihydrolipoyl)lysine + NAD+ <=> Enzyme N6-(lipoyl)lysine + NADH + H+ (R07618, EC 1.8.1.4). Catalysed by dihydrolipoyl dehydrogenase: 114341929.
5. From the product of step 3: 3-Methylbutanoyl-CoA => 3-Methylcrotonyl-CoA. 3-Methylbutanoyl-CoA + FAD <=> 3-Methylcrotonyl-CoA + FADH2 (R04095, EC 1.3.8.4, 1.3.8.7). Catalysed by acyl-CoA dehydrogenase: Mcad (114329076); isovaleryl-CoA dehydrogenase: 126878477.
6. 3-Methylcrotonyl-CoA => 3-Methylglutaconyl-CoA. ATP + 3-Methylcrotonyl-CoA + HCO3- <=> ADP + Orthophosphate + 3-Methylglutaconyl-CoA (R04138, EC 6.4.1.4). Catalysed by 3-methylcrotonyl-CoA carboxylase alpha subunit: Mccc1 (114327089); 3-methylcrotonyl-CoA carboxylase beta subunit: Mccc2 (114330322).
7. 3-Methylglutaconyl-CoA <=> (S)-3-Hydroxy-3-methylglutaryl-CoA. (S)-3-Hydroxy-3-methylglutaryl-CoA <=> 3-Methylglutaconyl-CoA + H2O (R02085, EC 4.2.1.18). Catalysed by methylglutaconyl-CoA hydratase: 114332673.
8. (S)-3-Hydroxy-3-methylglutaryl-CoA => Acetoacetate. (S)-3-Hydroxy-3-methylglutaryl-CoA <=> Acetyl-CoA + Acetoacetate (R01360, EC 4.1.3.4). Catalysed by hydroxymethylglutaryl-CoA lyase: 126878703.

Further reactions:
  3-Methyl-2-oxobutanoic acid + Thiamin diphosphate => 2-Methyl-1-hydroxypropyl-ThPP. 3-Methyl-2-oxobutanoic acid + Thiamin diphosphate <=> 2-Methyl-1-hydroxypropyl-ThPP + CO2 (R07599, EC 1.2.4.4). Catalysed by 2-oxoisovalerate dehydrogenase E1 component subunit alpha: 114329755, 114344717; 2-oxoisovalerate dehydrogenase E1 component subunit beta: BckdhB.
  2-Methyl-1-hydroxypropyl-ThPP + Enzyme N6-(lipoyl)lysine <=> [Dihydrolipoyllysine-residue (2-methylpropanoyl)transferase] S-(2-methylpropanoyl)dihydrolipoyllysine + Thiamin diphosphate (R07600, EC 1.2.4.4). Catalysed by 2-oxoisovalerate dehydrogenase E1 component subunit alpha: 114329755, 114344717; 2-oxoisovalerate dehydrogenase E1 component subunit beta: BckdhB.
  (S)-3-Methyl-2-oxopentanoic acid + Thiamin diphosphate => 2-Methyl-1-hydroxybutyl-ThPP. (S)-3-Methyl-2-oxopentanoic acid + Thiamin diphosphate <=> 2-Methyl-1-hydroxybutyl-ThPP + CO2 (R07603, EC 1.2.4.4). Catalysed by 2-oxoisovalerate dehydrogenase E1 component subunit alpha: 114329755, 114344717; 2-oxoisovalerate dehydrogenase E1 component subunit beta: BckdhB.
  Enzyme N6-(lipoyl)lysine + 2-Methyl-1-hydroxybutyl-ThPP => [Dihydrolipoyllysine-residue (2-methylpropanoyl)transferase] S-(2-methylbutanoyl)dihydrolipoyllysine + Thiamin diphosphate. 2-Methyl-1-hydroxybutyl-ThPP + Enzyme N6-(lipoyl)lysine <=> [Dihydrolipoyllysine-residue (2-methylpropanoyl)transferase] S-(2-methylbutanoyl)dihydrolipoyllysine + Thiamin diphosphate (R07604, EC 1.2.4.4). Catalysed by 2-oxoisovalerate dehydrogenase E1 component subunit alpha: 114329755, 114344717; 2-oxoisovalerate dehydrogenase E1 component subunit beta: BckdhB.
  [Dihydrolipoyllysine-residue (2-methylpropanoyl)transferase] S-(2-methylbutanoyl)dihydrolipoyllysine => (S)-2-Methylbutanoyl-CoA + Enzyme N6-(dihydrolipoyl)lysine. (S)-2-Methylbutanoyl-CoA + Enzyme N6-(dihydrolipoyl)lysine <=> CoA + [Dihydrolipoyllysine-residue (2-methylpropanoyl)transferase] S-(2-methylbutanoyl)dihydrolipoyllysine (R03174, EC 2.3.1.168). Catalysed by 2-oxoisovalerate dehydrogenase E2 component (dihydrolipoyl transacylase): Dbct.
  (S)-2-Methylbutanoyl-CoA => 2-Methylbut-2-enoyl-CoA. (S)-2-Methylbutanoyl-CoA + Acceptor <=> 2-Methylbut-2-enoyl-CoA + Reduced acceptor (R03172, EC 1.3.8.1, 1.3.8.5, 1.3.8.7). Catalysed by butyryl-CoA dehydrogenase: 114337222, Arc42 (126880001); acyl-CoA dehydrogenase: Mcad; short-chain 2-methylacyl-CoA dehydrogenase: 126884904, 126888455.
  2-Methylbut-2-enoyl-CoA => (2S,3S)-3-Hydroxy-2-methylbutanoyl-CoA. (2S,3S)-3-Hydroxy-2-methylbutanoyl-CoA <=> 2-Methylbut-2-enoyl-CoA + H2O (R04204, EC 4.2.1.17). Catalysed by enoyl-CoA hydratase: Echs1 (114338297); enoyl-CoA hydratase / long-chain 3-hydroxyacyl-CoA dehydrogenase: Mtpalpha (126890443).
  (2S,3S)-3-Hydroxy-2-methylbutanoyl-CoA <=> 2-Methylacetoacetyl-CoA. (2S,3S)-3-Hydroxy-2-methylbutanoyl-CoA + NAD+ <=> 2-Methylacetoacetyl-CoA + NADH + H+ (R04203, EC 1.1.1.178, 1.1.1.35). Catalysed by 3-hydroxyacyl-CoA dehydrogenase: 114330728, 126879232; 3-hydroxyacyl-CoA dehydrogenase / 3-hydroxy-2-methylbutyryl-CoA dehydrogenase: scu (126890896).
  2-Methylacetoacetyl-CoA => Propanoyl-CoA + Acetyl-CoA. Propanoyl-CoA + Acetyl-CoA <=> CoA + 2-Methylacetoacetyl-CoA (R00927, EC 2.3.1.16). Catalysed by acetyl-CoA acyltransferase 2: yip2 (114340791); acetyl-CoA acyltransferase: Mtpbeta (114324647).
  Acetyl-CoA <=> Acetoacetyl-CoA. 2 Acetyl-CoA <=> CoA + Acetoacetyl-CoA (R00238, EC 2.3.1.16, 2.3.1.9). Catalysed by acetyl-CoA C-acetyltransferase: 114326613, 114326614, Acat1 (126890599); acetyl-CoA acyltransferase 2: yip2; acetyl-CoA acyltransferase: Mtpbeta.
  Acetyl-CoA + Acetoacetyl-CoA => (S)-3-Hydroxy-3-methylglutaryl-CoA. (S)-3-Hydroxy-3-methylglutaryl-CoA + CoA <=> Acetyl-CoA + H2O + Acetoacetyl-CoA (R01978, EC 2.3.3.10). Catalysed by hydroxymethylglutaryl-CoA synthase: 114324554.
  [Dihydrolipoyllysine-residue (2-methylpropanoyl)transferase] S-(2-methylpropanoyl)dihydrolipoyllysine => 2-Methylpropanoyl-CoA + Enzyme N6-(dihydrolipoyl)lysine. 2-Methylpropanoyl-CoA + Enzyme N6-(dihydrolipoyl)lysine <=> CoA + [Dihydrolipoyllysine-residue (2-methylpropanoyl)transferase] S-(2-methylpropanoyl)dihydrolipoyllysine (R02662, EC 2.3.1.168). Catalysed by 2-oxoisovalerate dehydrogenase E2 component (dihydrolipoyl transacylase): Dbct.
  2-Methylpropanoyl-CoA => 2-Methylprop-2-enoyl-CoA. 2-Methylpropanoyl-CoA + Acceptor <=> 2-Methylprop-2-enoyl-CoA + Reduced acceptor (R02661, EC 1.3.8.1, 1.3.8.5, 1.3.8.7). Catalysed by butyryl-CoA dehydrogenase: 114337222, Arc42; acyl-CoA dehydrogenase: Mcad; short-chain 2-methylacyl-CoA dehydrogenase: 126884904, 126888455.
  2-Methylprop-2-enoyl-CoA => (S)-3-Hydroxyisobutyryl-CoA. 2-Methylprop-2-enoyl-CoA + H2O <=> (S)-3-Hydroxyisobutyryl-CoA (R04224, EC 4.2.1.17). Catalysed by enoyl-CoA hydratase: Echs1; enoyl-CoA hydratase / long-chain 3-hydroxyacyl-CoA dehydrogenase: Mtpalpha.
  (S)-3-Hydroxyisobutyryl-CoA => (S)-3-Hydroxyisobutyrate. (S)-3-Hydroxyisobutyryl-CoA + H2O <=> CoA + (S)-3-Hydroxyisobutyrate (R05064, EC 3.1.2.4). Catalysed by 3-hydroxyisobutyryl-CoA hydrolase: 114324145, 114324146, 114324149, 114324151, 114326753, 114332214, 114332216, 126882990.
  (S)-3-Hydroxyisobutyrate <=> (S)-Methylmalonate semialdehyde. (S)-3-Hydroxyisobutyrate + NAD+ <=> (S)-Methylmalonate semialdehyde + NADH + H+ (R05066, EC 1.1.1.31). Catalysed by 3-hydroxyisobutyrate/3-hydroxypropionate dehydrogenase: 114330869.
  (S)-Methylmalonate semialdehyde => Methylmalonate. (S)-Methylmalonate semialdehyde + NAD+ + H2O <=> Methylmalonate + NADH + H+ (R03869, EC 1.2.1.3). Catalysed by aldehyde dehydrogenase (NAD+): 114327925, 126888229; aldehyde dehydrogenase family 7 member A1: Aldh7A1 (114326553).
  Methylmalonate => (R)-Methylmalonyl-CoA. Methylmalonate + CoA + ATP <=> (R)-Methylmalonyl-CoA + AMP + Diphosphate (R03383, EC 6.2.1.-). Catalysed by malonyl-CoA/methylmalonyl-CoA synthetase: Acsf3 (126879413).
  3-Methylcrotonyl-CoA <=> 3-Hydroxyisovaleryl-CoA. 3-Hydroxyisovaleryl-CoA <=> 3-Methylcrotonyl-CoA + H2O (R04137, EC 4.2.1.17). Catalysed by enoyl-CoA hydratase: Echs1; enoyl-CoA hydratase / long-chain 3-hydroxyacyl-CoA dehydrogenase: Mtpalpha.
  Acetoacetate <=> Acetoacetyl-CoA. Succinyl-CoA + Acetoacetate <=> Succinate + Acetoacetyl-CoA (R00410, EC 2.8.3.5). Catalysed by 3-oxoacid CoA-transferase: SCOT (126889707).
  L-Valine <=> 3-Methyl-2-oxobutanoic acid. L-Valine + 2-Oxoglutarate <=> 3-Methyl-2-oxobutanoic acid + L-Glutamate (R01214, EC 2.6.1.42). Catalysed by branched-chain amino acid aminotransferase: Bcat.
  (R)-3-Amino-2-methylpropanoate <=> 2-Methyl-3-oxopropanoate. (R)-3-Amino-2-methylpropanoate + Pyruvate <=> 2-Methyl-3-oxopropanoate + L-Alanine (R02050, EC 2.6.1.40). Catalysed by alanine-glyoxylate transaminase / (R)-3-amino-2-methylpropionate-pyruvate transaminase: 126890078.
  2-Methyl-3-oxopropanoate => Propanoyl-CoA. 2-Methyl-3-oxopropanoate + CoA + NAD+ <=> Propanoyl-CoA + CO2 + NADH + H+ (R00922, EC 1.2.1.27). Catalysed by malonate-semialdehyde dehydrogenase (acetylating) / methylmalonate-semialdehyde dehydrogenase: 126886359.
  L-Isoleucine <=> (S)-3-Methyl-2-oxopentanoic acid. L-Isoleucine + 2-Oxoglutarate <=> (S)-3-Methyl-2-oxopentanoic acid + L-Glutamate (R02199, EC 2.6.1.42). Catalysed by branched-chain amino acid aminotransferase: Bcat.
  L-3-Aminoisobutanoate <=> (S)-Methylmalonate semialdehyde. L-3-Aminoisobutanoate + 2-Oxoglutarate <=> (S)-Methylmalonate semialdehyde + L-Glutamate (R04188, EC 2.6.1.22). Catalysed by 4-aminobutyrate aminotransferase / (S)-3-amino-2-methylpropionate transaminase: 114326932, 114326934, 114327771, 126889617.

Modules complete in this genome:
  Leucine degradation, leucine => acetoacetate + acetyl-CoA (M00036)
